Glutathione biosynthesis in Octodon degus

Class: Sulfur metabolism. Proteins placed by automatic annotation (unreviewed entries).

Sub-pathway: glutathione from L-cysteine and L-glutamate
Step 1 of 2: glutamate--cysteine ligase (EC 6.3.2.2). Genes: Gclc (A0A6P3FDS6)
  L-cysteine + L-glutamate + ATP = gamma-L-glutamyl-L-cysteine + ADP + phosphate + H(+) [RHEA:13285]
Step 2 of 2: glutathione synthase (EC 6.3.2.3). Genes: Gss (A0A6P3F775)
  gamma-L-glutamyl-L-cysteine + glycine + ATP = glutathione + ADP + phosphate + H(+) [RHEA:13557]

Not placed at a step:
Other members. Genes: Gclm (A0A6P3FE11)
